5-aminoimidazole ribonucleotide biosynthesis II in Laminaria digitata
Subsystem of phaeogem Laminaria digitata MALE, a genome-scale metabolic model of Laminaria digitata. It holds 4 reactions and 54 genes.

reaction | equation | compartment | EC | gene rule | PMID
GLYRIBONUCSYN-RXN: 5-Phospho-D-ribosylamine:glycine ligase (ADP-forming) | 5-phospho-β-D-ribosylamine + ATP + glycine → H+ + ADP + phosphate + N1-(5-phospho-β-D-ribosyl)glycinamide | cytosol | - | (L_digitata_M_contig73437_1_1 and L_digitata_M_contig89911_1_1 and L_digitata_M_contig106796_1_1 and L_digitata_M_contig103282_2_1 and L_digitata_M_contig127009_1_1 and L_digitata_M_contig126115_1_1 and L_digitata_M_contig47284_1_1) or (L_digitata_M_contig28735_1_1 and L_digitata_M_contig56412_1_1) or (L_digitata_M_contig106796_1_1) or (L_digitata_M_contig21578_5_1) or (L_digitata_M_contig9751_3_2) or (L_digitata_M_contig111172_1_1 and L_digitata_M_contig17914_1_2 and L_digitata_M_contig14045_1_1 and L_digitata_M_contig17914_2_1 and L_digitata_M_contig19685_3_1 and L_digitata_M_contig19685_1_1 and L_digitata_M_contig19685_2_1 and L_digitata_M_contig103434_1_1) or (L_digitata_M_contig73437_1_1 and L_digitata_M_contig9751_3_2 and L_digitata_M_contig89911_1_1 and L_digitata_M_contig85730_1_1 and L_digitata_M_contig106796_1_1 and L_digitata_M_contig103282_2_1 and L_digitata_M_contig127009_1_1 and L_digitata_M_contig126115_1_1 and L_digitata_M_contig47284_1_1) or (L_digitata_M_contig73437_1_1 and L_digitata_M_contig89911_1_1 and L_digitata_M_contig103282_2_1) or (L_digitata_M_contig85730_1_1) or (L_digitata_M_contig56412_1_1) or (L_digitata_M_contig28735_1_1) or (L_digitata_M_contig73437_1_1 and L_digitata_M_contig89911_1_1 and L_digitata_M_contig103282_2_1 and L_digitata_M_contig127009_1_1 and L_digitata_M_contig126115_1_1 and L_digitata_M_contig47284_1_1) | -
AIRS-RXN: 2-(Formamido)-N1-(5-phosphoribosyl)acetamidine cyclo-ligase | ATP + 2-(formamido)-N1-(5-phospho-β-D-ribosyl)acetamidine → H+ + ADP + phosphate + 5-amino-1-(5-phospho-β-D-ribosyl)imidazole | cytosol | - | (L_digitata_M_contig9751_3_2) or (L_digitata_M_contig56412_1_1) or (L_digitata_M_contig106796_1_1) or (L_digitata_M_contig73437_1_1 and L_digitata_M_contig89911_1_1 and L_digitata_M_contig103282_2_1) or (L_digitata_M_contig28735_1_1 and L_digitata_M_contig56412_1_1) or (L_digitata_M_contig85730_1_1) or (L_digitata_M_contig73437_1_1 and L_digitata_M_contig89911_1_1 and L_digitata_M_contig106796_1_1 and L_digitata_M_contig103282_2_1 and L_digitata_M_contig127009_1_1 and L_digitata_M_contig126115_1_1 and L_digitata_M_contig47284_1_1) or (L_digitata_M_contig73437_1_1 and L_digitata_M_contig89911_1_1 and L_digitata_M_contig103282_2_1 and L_digitata_M_contig127009_1_1 and L_digitata_M_contig126115_1_1 and L_digitata_M_contig47284_1_1) or (L_digitata_M_contig21578_5_1) or (L_digitata_M_contig111172_1_1 and L_digitata_M_contig17914_1_2 and L_digitata_M_contig14045_1_1 and L_digitata_M_contig17914_2_1 and L_digitata_M_contig19685_3_1 and L_digitata_M_contig19685_1_1 and L_digitata_M_contig19685_2_1 and L_digitata_M_contig103434_1_1) or (L_digitata_M_contig73437_1_1 and L_digitata_M_contig9751_3_2 and L_digitata_M_contig89911_1_1 and L_digitata_M_contig85730_1_1 and L_digitata_M_contig106796_1_1 and L_digitata_M_contig103282_2_1 and L_digitata_M_contig127009_1_1 and L_digitata_M_contig126115_1_1 and L_digitata_M_contig47284_1_1) or (L_digitata_M_contig28735_1_1) | -
FGAMSYN-RXN: 5'-Phosphoribosylformylglycinamide:L-glutamine amido-ligase | N2-formyl-N1-(5-phospho-β-D-ribosyl)glycinamide + ATP + L-glutamine + H2O → H+ + L-glutamate + ADP + phosphate + 2-(formamido)-N1-(5-phospho-β-D-ribosyl)acetamidine | cytosol | - | (L_digitata_M_contig109787_1_1) or (L_digitata_M_contig124166_1_1) or (L_digitata_M_contig23655_1_1) or (L_digitata_M_contig5911_1_1) or (L_digitata_M_contig38158_2_1) or (L_digitata_M_contig17507_1_2) or (L_digitata_M_contig133900_1_1 and L_digitata_M_contig105114_1_1 and L_digitata_M_contig78773_1_1) or (L_digitata_M_contig23027_1_1 and L_digitata_M_contig90067_1_1 and L_digitata_M_contig38158_1_1 and L_digitata_M_contig38158_2_1 and L_digitata_M_contig141086_1_1 and L_digitata_M_contig92080_1_1 and L_digitata_M_contig144474_1_1 and L_digitata_M_contig102226_1_1 and L_digitata_M_contig17507_1_2 and L_digitata_M_contig85093_2_1 and L_digitata_M_contig47918_1_1 and L_digitata_M_contig35180_1_1) or (L_digitata_M_contig35180_1_1) or (L_digitata_M_contig23027_1_1 and L_digitata_M_contig90067_1_1 and L_digitata_M_contig38158_1_1 and L_digitata_M_contig38158_2_1 and L_digitata_M_contig141086_1_1 and L_digitata_M_contig92080_1_1 and L_digitata_M_contig23655_1_1 and L_digitata_M_contig144474_1_1 and L_digitata_M_contig102226_1_1 and L_digitata_M_contig17507_1_2 and L_digitata_M_contig85093_2_1 and L_digitata_M_contig47918_1_1 and L_digitata_M_contig35180_1_1) or (L_digitata_M_contig102226_1_1) or (L_digitata_M_contig23027_1_1) or (L_digitata_M_contig47918_1_1) or (L_digitata_M_contig47918_1_1 and L_digitata_M_contig23027_1_1) or (L_digitata_M_contig17507_1_2 and L_digitata_M_contig35180_1_1) or (L_digitata_M_contig17507_1_2 and L_digitata_M_contig102226_1_1 and L_digitata_M_contig35180_1_1) or (L_digitata_M_contig144474_1_1) or (L_digitata_M_contig148646_1_1) | -
PRPPAMIDOTRANS-RXN: 5-Phosphoribosylamine:pyrophosphate phosphoribosyltransferase | 5-phospho-β-D-ribosylamine + diphosphate + L-glutamate ⇌ 5-phospho-α-D-ribose 1-diphosphate + L-glutamine + H2O | cytosol | - | (L_digitata_M_contig54372_1_1 and L_digitata_M_contig14807_2_1) or (L_digitata_M_contig48267_1_1) or (L_digitata_M_contig4546_1_2) or (L_digitata_M_contig22144_1_1) or (L_digitata_M_contig48267_1_1 and L_digitata_M_contig6776_1_2) or (L_digitata_M_contig14807_2_1) or (L_digitata_M_contig99854_1_1) or (L_digitata_M_contig126993_1_1 and L_digitata_M_contig54586_1_1) or (L_digitata_M_contig84573_1_1 and L_digitata_M_contig27779_1_1) or (L_digitata_M_contig54372_1_1) or (L_digitata_M_contig105548_1_1) or (L_digitata_M_contig48137_1_1) or (L_digitata_M_contig139175_1_1) | -

Genes: L_digitata_M_contig9751_3_2, L_digitata_M_contig56412_1_1, L_digitata_M_contig106796_1_1, L_digitata_M_contig73437_1_1, L_digitata_M_contig89911_1_1, L_digitata_M_contig103282_2_1, L_digitata_M_contig28735_1_1, L_digitata_M_contig85730_1_1, L_digitata_M_contig127009_1_1, L_digitata_M_contig126115_1_1, L_digitata_M_contig47284_1_1, L_digitata_M_contig21578_5_1, L_digitata_M_contig111172_1_1, L_digitata_M_contig17914_1_2, L_digitata_M_contig14045_1_1, L_digitata_M_contig17914_2_1, L_digitata_M_contig19685_3_1, L_digitata_M_contig19685_1_1, L_digitata_M_contig19685_2_1, L_digitata_M_contig103434_1_1, L_digitata_M_contig109787_1_1, L_digitata_M_contig124166_1_1, L_digitata_M_contig23655_1_1, L_digitata_M_contig5911_1_1, L_digitata_M_contig38158_2_1, L_digitata_M_contig17507_1_2, L_digitata_M_contig133900_1_1, L_digitata_M_contig105114_1_1, L_digitata_M_contig78773_1_1, L_digitata_M_contig23027_1_1, L_digitata_M_contig90067_1_1, L_digitata_M_contig38158_1_1, L_digitata_M_contig141086_1_1, L_digitata_M_contig92080_1_1, L_digitata_M_contig144474_1_1, L_digitata_M_contig102226_1_1, L_digitata_M_contig85093_2_1, L_digitata_M_contig47918_1_1, L_digitata_M_contig35180_1_1, L_digitata_M_contig148646_1_1, L_digitata_M_contig54372_1_1, L_digitata_M_contig14807_2_1, L_digitata_M_contig48267_1_1, L_digitata_M_contig4546_1_2, L_digitata_M_contig22144_1_1, L_digitata_M_contig6776_1_2, L_digitata_M_contig99854_1_1, L_digitata_M_contig126993_1_1, L_digitata_M_contig54586_1_1, L_digitata_M_contig84573_1_1, L_digitata_M_contig27779_1_1, L_digitata_M_contig105548_1_1, L_digitata_M_contig48137_1_1, L_digitata_M_contig139175_1_1